O-Antigen repeat unit biosynthesis - Rossellomorea vietnamensis
KEGG pathway bvq00542
Organism: Rossellomorea vietnamensis (Prokaryotes > Bacteria > Bacilli > Rossellomorea)
Derived from the reference map by orthology, which does not show that the pathway is active here.
Class: Metabolism > Glycan biosynthesis and metabolism

O-antigen is a repetitive glycan polymer synthesized as the most variable part in the lipopolysaccharide (LPS) biosynthesis (map00541). Structural diversity of O-antigen repeat units results from genetic diversity as summarized here for completely sequenced Escherichia coli genomes, many of which are for pathogenic strains.

Genes:
* FHE72_22070: undecaprenyl-phosphate alpha-N-acetylglucosaminyl 1-phosphate transferase [K02851; EC 2.7.8.33, 2.7.8.35]
